# Protein processing in endoplasmic reticulum - Hirundo rustica (Barn swallow)
KEGG pathway hrt04141
Organism: Hirundo rustica (Barn swallow) (Eukaryotes > Animals > Birds > Passeriformes)
The steps and any description are KEGG's general ones. This genome's genes are matched to them by orthology.
Class: Genetic Information Processing > Folding, sorting and degradation

[Interactions and regulation (reference wiring, genes placed by orthology)]
- SEC13/SEC31A/SEC31B binds SEC23B group (SEC23B, SEC23A, SEC24B, SEC24D, SEC24C, SEC24A) and SAR1A/SAR1B.
- PREB activates SAR1A/SAR1B.
- ERO1A/ERO1B activates P4HB group (P4HB, PDIA4, PDIA6, ERP29, TXNDC5).
- SVIP inhibits UBXN1 group (UBXN1, UBXN4, UBXN2A, UBXN6, NSFL1C) and NPLOC4.
- SVIP binds VCP.
- UBXN1 group binds VCP.
- NPLOC4 binds VCP and UFD1.
- EIF2AK3 phosphorylates EIF2S1.
- EIF2AK3 activates NFE2L2.
- EIF2S1 activates ATF4.
- ATF4 activates DDIT3.
- DDIT3 inhibits BCL2.
- NFE2L2 activates DDIT3.
- WFS1 inhibits ATF6.
- ATF6 activates DDIT3.
- ERN2/ERN1 activates TRAF2 and XBP1.
- TRAF2 activates MAP3K5.
- XBP1 activates DDIT3.
- BCL2 inhibits BAK1.
- BAK1 activates CAPN1/CAPN11/CAPN2.

[Genes]
- OST4 (120751045): dolichyl-diphosphooligosaccharide---protein glycosyltransferase subunit 4 [K00730]
- MOGS (120752883): mannosyl-oligosaccharide glucosidase [K01228; EC 3.2.1.106]
- MAN1A2 (120748749): mannosyl-oligosaccharide 1,2-alpha-mannosidase IB [K01230; EC 3.2.1.113]
- MAN1A1 (120750813): mannosyl-oligosaccharide 1,2-alpha-mannosidase IA [K01230; EC 3.2.1.113]
- MAN1C1 (120763085): mannosyl-oligosaccharide 1,2-alpha-mannosidase IC isoform X1 [K01230; EC 3.2.1.113]
- CAPN1 (120747629): calpain-1 [K01367; EC 3.4.22.52]
- CAPN11 (120750165): calpain-1 [K01367; EC 3.4.22.52]
- NGLY1 (120759923): peptide-N4-(N-acetyl-beta-glucosaminyl)asparagine amidase [K01456; EC 3.5.1.52]
- BCL2 (120757785): apoptosis regulator Bcl-2 isoform X1 [K02161]
- SKP1 (120759055): S-phase kinase-associated protein 1 [K03094]
- TRAF2 (120761764): TNF receptor-associated factor 2 isoform X2 [K03173; EC 2.3.2.27]
- EIF2S1 (120754402): eukaryotic translation initiation factor 2 subunit 1 [K03237]
- HSPA8 (120762609): heat shock cognate 71 kDa protein [K03283]
- CUL1 (120753100): cullin 1 [K03347]
- CAPN2 (120750694): calpain-2 [K03853; EC 3.4.22.53]
- RBX1 (120752174): E3 ubiquitin-protein ligase RBX1 [K03868; EC 2.3.2.32]
- HSP90AB1 (120750582): heat shock protein HSP 90-beta [K04079]
- HSP90AA1 (120754656): heat shock protein HSP 90-alpha isoform X1 [K04079]
- ATF4 (120751563): cyclic AMP-dependent transcription factor ATF-4 [K04374]
- MAP3K5 (120750435): mitogen-activated protein kinase kinase kinase 5 [K04426; EC 2.7.11.25]
- MAPK10 (120752924): mitogen-activated protein kinase 10 isoform X1 [K04440; EC 2.7.11.24]
- MAPK8 (120755638): mitogen-activated protein kinase 8 isoform X1 [K04440; EC 2.7.11.24]
- MAPK9 (120759043): mitogen-activated protein kinase 9 isoform X1 [K04440; EC 2.7.11.24]
- DDIT3 (120747877): DNA damage-inducible transcript 3 [K04452]
- UBQLN4 (120764287): ubiquilin-4 isoform X1 [K04523]
- UBQLN1 (120765614): ubiquilin-1 isoform X1 [K04523]
- UBE2G2 (120757325): ubiquitin-conjugating enzyme E2 G2 [K04555; EC 2.3.2.23]
- PRKN (120751006): E3 ubiquitin-protein ligase parkin [K04556; EC 2.3.2.31]
- GANAB (120747628): mannosyl-oligosaccharide alpha-1,3-glucosidase [K05546; EC 3.2.1.207]
- NFE2L2 (120755427): nuclear factor erythroid 2-related factor 2 [K05638]
- UBE2D3 (120752593): ubiquitin-conjugating enzyme E2 D3 [K06689; EC 2.3.2.23]
- UBE2D1 (120755711): ubiquitin-conjugating enzyme E2 D1 isoform X1 [K06689; EC 2.3.2.23]
- UBE2D2 (120759096): ubiquitin-conjugating enzyme E2 D2 [K06689; EC 2.3.2.23]
- STT3B (120751166): dolichyl-diphosphooligosaccharide---protein glycosyltransferase [K07151; EC 2.4.99.18]
- STT3A (120762613): dolichyl-diphosphooligosaccharide---protein glycosyltransferase [K07151; EC 2.4.99.18]
- SEC61G (120760846): protein transport protein Sec61 subunit gamma isoform X1 [K07342]
- MBTPS2 (120748766): S2P endopeptidase [K07765; EC 3.4.24.85]
- SAR1A (120756134): GTP-binding protein SAR1a [K07953; EC 3.6.5.-]
- SAR1B (120759153): GTP-binding protein SAR1b [K07953; EC 3.6.5.-]
- CANX (120759095): calnexin [K08054]
- PDIA3 (120758734): protein disulfide-isomerase A3 [K08056; EC 5.3.4.1]
- CALR (120764711): calreticulin [K08057]
- MBTPS1 (120758026): membrane-bound transcription factor site-1 protease [K08653; EC 3.4.21.112]
- ERN2 (120759822): serine/threonine-protein kinase/endoribonuclease IRE2 [K08852; EC 2.7.11.1, 3.1.26.-]
- ERN1 (120760913): serine/threonine-protein kinase/endoribonuclease IRE1 [K08852; EC 2.7.11.1, 3.1.26.-]
- EIF2AK3 (120752906): eukaryotic translation initiation factor 2-alpha kinase 3 isoform X1 [K08860; EC 2.7.11.1]
- XBP1 (120760615): X-box-binding protein 1 [K09027]
- ATF6 (120756664): cyclic AMP-dependent transcription factor ATF-6 alpha [K09054]
- SEC61B (120754089): protein transport protein Sec61 subunit beta [K09481]
- HSPH1 (120748738): heat shock protein 110kDa [K09485]
- HSPA4L (120753565): heat shock protein 110kDa [K09485]
- HYOU1 (120762557): hypoxia up-regulated 1 [K09486]
- HSP90B1 (120751636): endoplasmin [K09487]
- HSPA5 (120761910): endoplasmic reticulum chaperone BiP [K09490; EC 5.6.1.10]
- DNAJA1 (120765172): dnaJ homolog subfamily A member 1 [K09502]
- DNAJA2 (120757645): DnaJ homolog subfamily A member 2 [K09503]
- DNAJB2 (120755444): DnaJ homolog subfamily B member 2 [K09508]
- DNAJB11 (120757308): DnaJ homolog subfamily B member 11 [K09517]
- DNAJB12 (120755918): DnaJ homolog subfamily B member 12 [K09518]
- DNAJC1 (120757421): DnaJ homolog subfamily C member 1 [K09521]
- DNAJC3 (120748557): DnaJ homolog subfamily C member 3 [K09523]
- DNAJC5G (120750881): DnaJ homolog subfamily C member 5 [K09525]
- DNAJC5B (120757989): DnaJ homolog subfamily C member 5 [K09525]
- DNAJC5 (120759971): DnaJ homolog subfamily C member 5 [K09525]
- DNAJC10 (120755494): dnaJ homolog subfamily C member 10 [K09530; EC 1.8.4.-]
- SEC63 (120750314): translocation protein SEC63 [K09540]
- CRYAA (120749032): crystallin, alpha A [K09541]
- CRYAB (120762555): crystallin, alpha B [K09542]
- BAG1 (120751985): BAG family molecular chaperone regulator 1 [K09555]
- BAG2 (120750282): BCL2-associated athanogene 2 [K09556]
- STUB1 (120759560): E3 ubiquitin-protein ligase CHIP [K09561; EC 2.3.2.27]
- P4HB (120761028): protein disulfide-isomerase [K09580; EC 5.3.4.1]
- PDIA4 (120749880): protein disulfide-isomerase A4 [K09582; EC 5.3.4.1]
- PDIA6 (120749927): protein disulfide-isomerase A6 [K09584; EC 5.3.4.1]
- ERP29 (120760369): endoplasmic reticulum resident protein 29 [K09586]
- LMAN1 (120765547): protein ERGIC-53 isoform X1 [K10080]
- LMAN2 (120759173): vesicular integral-membrane protein VIP36 [K10082]
- EDEM1 (120758313): ER degradation enhancer, mannosidase alpha-like 1 [K10084]
- EDEM2 (120760215): ER degradation enhancer, mannosidase alpha-like 2 [K10085]
- EDEM3 (120756423): ER degradation enhancer, mannosidase alpha-like 3 [K10086]
- 120762188: F-box protein 2 [K10099]
- 120762187: F-box protein 6 [K10100]
- UBE2G1 (120761337): ubiquitin-conjugating enzyme E2 G1 [K10575; EC 2.3.2.23]
- UBE2J1 (120750619): ubiquitin-conjugating enzyme E2 J1 [K10578; EC 2.3.2.23]
- UBE4B (120762211): ubiquitin conjugation factor E4 B [K10597; EC 2.3.2.27]
- SYVN1 (120748234): E3 ubiquitin-protein ligase synoviolin [K10601; EC 2.3.2.27]
- AMFR (120757720): E3 ubiquitin-protein ligase AMFR [K10636; EC 2.3.2.36]
- MARCHF6 (120750065): E3 ubiquitin-protein ligase MARCH6 [K10661; EC 2.3.2.27]
- RNF185 (120760348): E3 ubiquitin-protein ligase RNF5/185 [K10666; EC 2.3.2.27]
- RAD23A (120764757): UV excision repair protein RAD23 [K10839]
- RAD23B (120765320): UV excision repair protein RAD23 [K10839]
- ERO1A (120753828): ERO1-like protein alpha [K10950; EC 1.8.4.-]
- SEC61A2 (120751620): protein transport protein Sec61 subunit alpha [K10956]
- SEC61A1 (120758227): protein transport protein Sec61 subunit alpha [K10956]
- ERO1B (120750522): ERO1-like protein beta [K10976; EC 1.8.4.-]
- DERL1 (120761094): Derlin-1 [K11519]
- UGGT2 (120749190): UDP-glucose:glycoprotein glucosyltransferase [K11718; EC 2.4.1.-]
- UGGT1 (120756950): UDP-glucose:glycoprotein glucosyltransferase [K11718; EC 2.4.1.-]
- ATXN3 (120754025): ataxin-3 [K11863; EC 3.4.22.-]
- SEC62 (120757048): translocation protein SEC62 [K12275]
- RPN1 (120758176): dolichyl-diphosphooligosaccharide---protein glycosyltransferase subunit 1 (ribophorin I) [K12666]
- RPN2 (120760037): dolichyl-diphosphooligosaccharide---protein glycosyltransferase subunit 2 (ribophorin II) [K12667]
- DAD1 (120763764): dolichyl-diphosphooligosaccharide---protein glycosyltransferase subunit DAD1/OST2 [K12668]
- DDOST (120762264): dolichyl-diphosphooligosaccharide---protein glycosyltransferase subunit DDOST/WBP1 [K12670]
- SSR1 (120752497): translocon-associated protein subunit alpha isoform X1 [K13249]
- 120764362: translocon-associated protein subunit beta [K13250]
- 120764364: translocon-associated protein subunit beta isoform X1 [K13250]
- 120764366: translocon-associated protein subunit beta-like [K13250]
- SSR3 (120756974): translocon-associated protein subunit gamma [K13251]
- VCP (120765086): transitional endoplasmic reticulum ATPase [K13525]
- YOD1 (120762923): ubiquitin thioesterase OTU1 [K13719; EC 3.1.2.-]
- TXNDC5 (120753191): thioredoxin domain-containing protein 5 isoform X1 [K13984; EC 5.3.4.1]
- DERL3 (120760361): Derlin-2/3 [K13989]
- DERL2 (120761516): Derlin-2/3 [K13989]
- CKAP4 (120752359): cytoskeleton-associated protein 4 [K13999]
- RRBP1 (120750721): ribosome-binding protein 1 [K14000]
- SIL1 (120759401): nucleotide exchange factor SIL1 [K14001]
- PREB (120766085): prolactin regulatory element-binding protein isoform X1 [K14003]
- SEC13 (120758063): protein SEC13 homolog [K14004]
- SEC31A (120752518): protein transport protein Sec31A isoform X1 [K14005]
- SEC31B (120755680): protein transport protein Sec31B isoform X1 [K14005]
- SEC23B (120750424): protein transport protein Sec23B isoform X1 [K14006]
- SEC23A (120754289): protein transport protein Sec23A [K14006]
- SEC24B (120752657): protein transport protein Sec24B isoform X1 [K14007]
- SEC24D (120752887): protein transport protein Sec24D [K14007]
- SEC24C (120756175): protein transport protein Sec24C isoform X1 [K14007]
- SEC24A (120759154): protein transport protein Sec24A [K14007]
- ERLEC1 (120749856): endoplasmic reticulum lectin 1 [K14008]
- TRAM1 (120750250): translocating chain-associated membrane protein 1 [K14010]
- UBXN6 (120763428): UBX domain-containing protein 6 [K14011]
- NSFL1C (120760158): NSFL1 cofactor p47 [K14012]
- SVIP (120754625): small VCP/p97-interacting protein [K14014]
- NPLOC4 (120760926): nuclear protein localization protein 4 homolog [K14015]
- UFD1 (120760696): ubiquitin recognition factor in ER-associated degradation protein 1 isoform X1 [K14016]
- PLAA (120765053): phospholipase A-2-activating protein [K14018]
- WFS1 (120753027): wolfamin [K14020]
- BAK1 (120762948): Bcl-2 homologous antagonist/killer [K14021]
- SELENOS (120758975): selenoprotein S [K14025]
- SEL1L (120754013): SEL1 protein [K14026]
- HERPUD1 (120757550): homocysteine-responsive endoplasmic reticulum-resident ubiquitin-like domain member 1 protein [K14027]
- TUSC3 (120752859): dolichyl-diphosphooligosaccharide---protein glycosyltransferase subunit MAGT1/TUSC3 [K19478]
- MAGT1 (120762147): dolichyl-diphosphooligosaccharide---protein glycosyltransferase subunit MAGT1/TUSC3 [K19478]
- MAN1B1 (120761820): endoplasmic reticulum mannosyl-oligosaccharide 1,2-alpha-mannosidase [K23741; EC 3.2.1.209]
- UBXN1 (120748372): UBX domain-containing protein 1/4 [K24348]
- UBXN4 (120755092): UBX domain-containing protein 1/4 [K24348]
- UBXN2A (120750864): UBX domain-containing protein 2A [K24349]
- OSTC (120753505): oligosaccharyltransferase complex subunit OSTC [K26501]
- TMEM258 (120753805): transmembrane protein 258 [K26502]
- KRTCAP2 (120764275): dolichyl-diphosphooligosaccharide--protein glycosyltransferase subunit KCP2 [K28202]
